Acetyl-CoA biosynthesis in Faecalibacillus intestinalis

Class: Metabolic intermediate biosynthesis. Proteins placed by automatic annotation (unreviewed entries).

Sub-pathway: acetyl-CoA from acetate
Step 1 of 2: acetate kinase (EC 2.7.2.1). Genes: ackA (C7U54_11065, A0A2T3FW46), ackA (C7U54_04730, A0A2T3G4Y7)
  acetate + ATP = acetyl phosphate + ADP [RHEA:11352]
